A KEGG organism pathway
Organism: Spinacia oleracea (spinach) (Eukaryotes > Plants > Eudicots > Goosefoot family)
Derived from the reference map by orthology, which does not show that the pathway is active here.

## Reactions
- O-1-Alk-1-enyl-2-acyl-sn-glycero-3-phosphoethanolamine => 1-(1-Alkenyl)-sn-glycero-3-phosphoethanolamine. O-1-Alk-1-enyl-2-acyl-sn-glycero-3-phosphoethanolamine + H2O <=> 1-(1-Alkenyl)-sn-glycero-3-phosphoethanolamine + Carboxylate (R07379, EC 3.1.1.4). Catalysed by secretory phospholipase A2: 110796803, 110796821; TAG lipase / steryl ester hydrolase / phospholipase A2 / LPA acyltransferase: 110804699.
- O-1-Alk-1-enyl-2-acyl-sn-glycero-3-phosphoethanolamine => 1-Alkenyl-2-acylglycerol. O-1-Alk-1-enyl-2-acyl-sn-glycero-3-phosphoethanolamine + H2O <=> 1-Alkenyl-2-acylglycerol + Ethanolamine phosphate (R07381, EC 3.1.4.3). Catalysed by phospholipase C: 110783315, 110787273, 110790086, 110790088, 110803027.
- O-1-Alk-1-enyl-2-acyl-sn-glycero-3-phosphoethanolamine <=> 1-Alkenyl-2-acylglycerol. O-1-Alk-1-enyl-2-acyl-sn-glycero-3-phosphoethanolamine + CMP <=> 1-Alkenyl-2-acylglycerol + CDP-ethanolamine (R07384, EC 2.7.8.1). Catalysed by ethanolaminephosphotransferase: 110800996.
- O-1-Alk-1-enyl-2-acyl-sn-glycero-3-phosphoethanolamine => 2-Acyl-1-(1-alkenyl)-sn-glycero-3-phosphate. O-1-Alk-1-enyl-2-acyl-sn-glycero-3-phosphoethanolamine + H2O <=> 2-Acyl-1-(1-alkenyl)-sn-glycero-3-phosphate + Ethanolamine (R07385, EC 3.1.4.4). Catalysed by phospholipase D1/2: 110784295, 110784347, 110785865, 110788384, 110792193, 110793209, 110794508, 110795766, 110799212, 110799260, 110799975; phospholipase D3/4: 110780386.
- 1-Organyl-2-lyso-sn-glycero-3-phosphocholine => 2-Acetyl-1-alkyl-sn-glycero-3-phosphocholine. Acetyl-CoA + 1-Organyl-2-lyso-sn-glycero-3-phosphocholine <=> CoA + 2-Acetyl-1-alkyl-sn-glycero-3-phosphocholine (R03437, EC 2.3.1.67). Catalysed by lysophosphatidylcholine acyltransferase / lyso-PAF acetyltransferase: 110785241, 110795772; lysophospholipid acyltransferase: 110782469.
- 1-Organyl-2-lyso-sn-glycero-3-phosphocholine => 1-Radyl-2-acyl-sn-glycero-3-phosphocholine. Acyl-CoA + 1-Organyl-2-lyso-sn-glycero-3-phosphocholine <=> CoA + 1-Radyl-2-acyl-sn-glycero-3-phosphocholine (R03438, EC 2.3.1.23). Catalysed by lysophosphatidylcholine acyltransferase / lyso-PAF acetyltransferase: 110785241, 110795772.
- 1-Radyl-2-acyl-sn-glycero-3-phosphocholine => 1-Organyl-2-lyso-sn-glycero-3-phosphocholine. 1-Radyl-2-acyl-sn-glycero-3-phosphocholine + H2O <=> 1-Organyl-2-lyso-sn-glycero-3-phosphocholine + Carboxylate (R07387, EC 3.1.1.4). Catalysed by secretory phospholipase A2: 110796803, 110796821; TAG lipase / steryl ester hydrolase / phospholipase A2 / LPA acyltransferase: 110804699.
- 1-Alkyl-2-acylglycerol => 1-Alkyl-2-acylglycerophosphoethanolamine. CDP-ethanolamine + 1-Alkyl-2-acylglycerol <=> CMP + 1-Alkyl-2-acylglycerophosphoethanolamine (R06364, EC 2.7.8.1). Catalysed by ethanolaminephosphotransferase: 110800996.

## Compounds on the reference map, across all species
sn-Glycero-3-phosphocholine; Plasmenylcholine; sn-Glycero-3-phosphoethanolamine; 2-Acetyl-1-alkyl-sn-glycero-3-phosphate; 1-Alkyl-sn-glycerol; 1-Alkyl-2-acylglycerol; Acylglycerone phosphate; 1-Alkenyl-2-acylglycerol; O-Alkylglycerone phosphate; 1-Alkyl-2-acetyl-sn-glycerol; 1-Alkyl-sn-glycero-3-phosphate; 1-Organyl-2-lyso-sn-glycero-3-phosphocholine; 1-O-Alkyl-2-acetyl-3-acyl-sn-glycerol; 1-Alkyl-2-acylglycerophosphoethanolamine; 1-(1-Alkenyl)-sn-glycero-3-phosphocholine; 2-Acetyl-1-alkyl-sn-glycero-3-phosphocholine; 1-(1-Alkenyl)-sn-glycero-3-phosphoethanolamine; O-1-Alk-1-enyl-2-acyl-sn-glycero-3-phosphoethanolamine; 1-Radyl-2-acyl-sn-glycero-3-phosphocholine; 2-Acyl-1-alkyl-sn-glycero-3-phosphate; 1-(1-Alkenyl)-sn-glycerol; 1-(1-Alkenyl)-sn-glycero-3-phosphate; 2-Acyl-1-(1-alkenyl)-sn-glycero-3-phosphate; Seminolipid; Galactosyl-1-alkyl-2-acylglycerol

Name of this pathway: Ether lipid metabolism - Spinacia oleracea (spinach)
KEGG pathway soe00565
Class: Metabolism > Lipid metabolism

## Related pathways
- Glycerophospholipid metabolism
